Organism: Ascobolus immersus RN42. Proteins placed by automatic annotation (unreviewed entries).

Other members. Genes: BJ508DRAFT_208155 (A0A3N4IAE9)

Pathway: S-adenosylmethioninamine biosynthesis (amine and polyamine biosynthesis) in Ascobolus immersus RN42.
